D-galactonate degradation in Luteibacter rhizovicinus DSM 16549

Class: Carbohydrate acid metabolism. Proteins placed by automatic annotation (unreviewed entries).

Sub-pathway: D-glyceraldehyde 3-phosphate and pyruvate from D-galactonate
Step 1 of 3: galactonate dehydratase (EC 4.2.1.6). Genes: dgoD (BJI69_09255, A0A0G9H9R4)
  D-galactonate = 2-dehydro-3-deoxy-D-galactonate + H2O [RHEA:18649]
